MapMan bin: Protein biosynthesis > ribosome biogenesis > small ribosomal subunit (SSU) > SSU proteome > component RPS28
Species: Citrus clementina
Database: MapMan bin assignment (PLAZA 5.0)
Identifier: 17.1.3.1.30
Parent bin: Protein biosynthesis > ribosome biogenesis > small ribosomal subunit (SSU) > SSU proteome

Genes assigned to this bin (2):
- LOC18038786 (40S ribosomal protein S28)
- LOC18039036 (40S ribosomal protein S28)
